Pyruvate metabolism - Cedecea neteri SSMD04
KEGG pathway cnt00620
Organism: Cedecea neteri SSMD04 (Prokaryotes > Bacteria > Enterobacteria > Cedecea)
Genes are placed on KEGG's reference pathway by orthology. The organism may not use every step.
Class: Metabolism > Carbohydrate metabolism

## Pyruvate oxidation, pyruvate => acetyl-CoA (module M00307, complete in this genome)
1) Pyruvate + Thiamin diphosphate => 2-(alpha-Hydroxyethyl)thiamine diphosphate. Pyruvate + Thiamin diphosphate <=> 2-(alpha-Hydroxyethyl)thiamine diphosphate + CO2 (R00014, EC 1.2.4.1). Catalysed by pyruvate dehydrogenase E1 component: aceE (JT31_08675).
2) 2-(alpha-Hydroxyethyl)thiamine diphosphate + Enzyme N6-(lipoyl)lysine <=> [Dihydrolipoyllysine-residue acetyltransferase] S-acetyldihydrolipoyllysine + Thiamin diphosphate (R03270, EC 1.2.4.1). Catalysed by pyruvate dehydrogenase E1 component: aceE.
3) [Dihydrolipoyllysine-residue acetyltransferase] S-acetyldihydrolipoyllysine <=> Acetyl-CoA + Enzyme N6-(dihydrolipoyl)lysine. Acetyl-CoA + Enzyme N6-(dihydrolipoyl)lysine <=> CoA + [Dihydrolipoyllysine-residue acetyltransferase] S-acetyldihydrolipoyllysine (R02569, EC 2.3.1.12). Catalysed by pyruvate dehydrogenase E2 component (dihydrolipoyllysine-residue acetyltransferase): aceF (JT31_08670).
Alternative to steps 1-3: Pyruvate => Acetyl-CoA. Pyruvate + CoA + NAD+ <=> Acetyl-CoA + CO2 + NADH + H+ (R00209, EC 1.2.1.104). Catalysed by pyruvate dehydrogenase E1 component: aceE; dihydrolipoyl dehydrogenase: JT31_08665; pyruvate dehydrogenase E2 component (dihydrolipoyllysine-residue acetyltransferase): aceF. Alternatively: 2 Reduced ferredoxin + Acetyl-CoA + CO2 + 2 H+ <=> 2 Oxidized ferredoxin + Pyruvate + CoA (R01196, EC 1.2.7.1). Catalysed by pyruvate-ferredoxin/flavodoxin oxidoreductase: JT31_00370. Alternatively: Pyruvate + CoA + Oxidized flavodoxin <=> Acetyl-CoA + CO2 + Reduced flavodoxin (R10866, EC 1.2.8.1). Catalysed by pyruvate-ferredoxin/flavodoxin oxidoreductase: JT31_00370.
4) Enzyme N6-(dihydrolipoyl)lysine <=> Enzyme N6-(lipoyl)lysine. Enzyme N6-(dihydrolipoyl)lysine + NAD+ <=> Enzyme N6-(lipoyl)lysine + NADH + H+ (R07618, EC 1.8.1.4). Catalysed by dihydrolipoyl dehydrogenase: JT31_08665.

## Phosphate acetyltransferase-acetate kinase pathway, acetyl-CoA => acetate (module M00579, complete in this genome)
1) Acetyl-CoA <=> Acetyl phosphate. Acetyl-CoA + Orthophosphate <=> CoA + Acetyl phosphate (R00230, EC 2.3.1.8). Catalysed by phosphate acetyltransferase: JT31_19425.
2) Acetyl phosphate <=> Acetate. ATP + Acetate <=> ADP + Acetyl phosphate (R00315, EC 2.7.2.1). Catalysed by acetate kinase: JT31_19430.

## CAM (Crassulacean acid metabolism), dark (module M00168, complete in this genome)
1) Phosphoenolpyruvate + CO2 => Oxaloacetate. Orthophosphate + Oxaloacetate <=> H2O + Phosphoenolpyruvate + CO2 (R00345, EC 4.1.1.31). Catalysed by phosphoenolpyruvate carboxylase: JT31_11885.
2) Oxaloacetate <=> (S)-Malate. (S)-Malate + NAD+ <=> Oxaloacetate + NADH + H+ (R00342, EC 1.1.1.37). Catalysed by malate dehydrogenase: JT31_14620.

## Further reactions
(S)-Malate <=> Pyruvate + CO2. (S)-Malate + NADP+ <=> Pyruvate + CO2 + NADPH + H+ (R00216, EC 1.1.1.40). Catalysed by malate dehydrogenase (oxaloacetate-decarboxylating)(NADP+): JT31_18555.
Pyruvate <=> Phosphoenolpyruvate. ATP + Pyruvate + H2O <=> AMP + Phosphoenolpyruvate + Orthophosphate (R00199, EC 2.7.9.2). Catalysed by pyruvate, water dikinase: JT31_03495.
Phosphoenolpyruvate => Pyruvate. ATP + Pyruvate <=> ADP + Phosphoenolpyruvate (R00200, EC 2.7.1.40). Catalysed by pyruvate kinase: JT31_03400, JT31_21605.
Acetyl phosphate => Acetate. Acetyl phosphate + H2O <=> Acetate + Orthophosphate (R00317, EC 3.6.1.7). Catalysed by acylphosphatase: JT31_04895.
Acetyl-CoA + Formate <=> Pyruvate. Acetyl-CoA + Formate <=> CoA + Pyruvate (R00212, EC 2.3.1.54). Catalysed by formate C-acetyltransferase: JT31_05205, JT31_15960.
Acetate <=> Acetyl adenylate. ATP + Acetate <=> Diphosphate + Acetyl adenylate (R00316, EC 6.2.1.1). Catalysed by acetyl-CoA synthetase: JT31_10850.
Acetyl adenylate <=> Acetyl-CoA. Acetyl adenylate + CoA <=> AMP + Acetyl-CoA (R00236, EC 6.2.1.1). Catalysed by acetyl-CoA synthetase: JT31_10850.
Acetyl-CoA => (S)-Malate. (S)-Malate + CoA <=> Acetyl-CoA + H2O + Glyoxylate (R00472, EC 2.3.3.9). Catalysed by malate synthase: JT31_11175.
(S)-Malate <=> Pyruvate. (S)-Malate + NAD+ <=> Pyruvate + CO2 + NADH + H+ (R00214, EC 1.1.1.38). Catalysed by malate dehydrogenase (oxaloacetate-decarboxylating): JT31_01005.
Pyruvate => Acetate. Pyruvate + Ubiquinone + H2O <=> Acetate + Ubiquinol + CO2 (R03145, EC 1.2.5.1). Catalysed by pyruvate dehydrogenase (quinone): JT31_05350.
Acetyl-CoA => Malonyl-CoA. ATP + Acetyl-CoA + HCO3- <=> ADP + Orthophosphate + Malonyl-CoA (R00742, EC 6.4.1.2). Catalysed by acetyl-CoA carboxylase, biotin carboxylase subunit: JT31_14505; acetyl-CoA carboxylase carboxyl transferase subunit alpha: JT31_08375; acetyl-CoA carboxylase carboxyl transferase subunit beta: JT31_19285; acetyl-CoA carboxylase biotin carboxyl carrier protein: JT31_14510; acetyl-CoA/propionyl-CoA/long-chain acyl-CoA carboxylase, biotin carboxylase, biotin carboxyl carrier protein: JT31_18820.
Acetyl-CoA => alpha-Isopropylmalate. alpha-Isopropylmalate + CoA <=> Acetyl-CoA + 3-Methyl-2-oxobutanoic acid + H2O (R01213, EC 2.3.3.13). Catalysed by 2-isopropylmalate synthase: JT31_08860, JT31_16910.
Pyruvate <=> (R)-Lactate. (R)-Lactate + Quinone <=> Pyruvate + Hydroquinone (R11591, EC 1.1.5.12). Catalysed by D-lactate dehydrogenase (quinone): JT31_05830.
(R)-Lactate <=> Pyruvate. (R)-Lactate + NAD+ <=> Pyruvate + NADH + H+ (R00704, EC 1.1.1.28). Catalysed by D-lactate dehydrogenase (quinone): JT31_05830; D-lactate dehydrogenase: JT31_00390.
Oxaloacetate <=> Phosphoenolpyruvate. ATP + Oxaloacetate <=> ADP + Phosphoenolpyruvate + CO2 (R00341, EC 4.1.1.49). Catalysed by phosphoenolpyruvate carboxykinase (ATP): JT31_13885.
Phosphoenolpyruvate => Pyruvate. Nucleoside triphosphate + Pyruvate <=> NDP + Phosphoenolpyruvate (R02320, EC 2.7.1.40). Catalysed by pyruvate kinase: JT31_03400, JT31_21605.
(S)-Malate <=> Fumarate. (S)-Malate <=> Fumarate + H2O (R01082, EC 4.2.1.2). Catalysed by fumarate hydratase D: JT31_03995; fumarate hydratase, class I: JT31_03000, JT31_07895; fumarate hydratase, class II: fumC (JT31_02995).
Fumarate => Succinate. Quinone + Succinate <=> Hydroquinone + Fumarate (R02164, EC 1.3.5.1). Catalysed by succinate dehydrogenase flavoprotein subunit: JT31_10440; succinate dehydrogenase iron-sulfur subunit: JT31_10445; succinate dehydrogenase subunit C: JT31_10450; succinate dehydrogenase subunit D: JT31_10455.
(S)-Malate <=> Oxaloacetate. (S)-Malate + FAD <=> Oxaloacetate + FADH2 (R01257, EC 1.1.5.4). Catalysed by malate dehydrogenase (quinone): JT31_22345.
(S)-Lactate => Pyruvate. (S)-Lactate + 2 Ferricytochrome c <=> Pyruvate + 2 Ferrocytochrome c + 2 H+ (R00196, EC 1.1.2.3). Catalysed by L-lactate dehydrogenase (cytochrome): lldD (JT31_07255).
Ethanol <=> Acetaldehyde. Ethanol + NADP+ <=> Acetaldehyde + NADPH + H+ (R00746, EC 1.1.1.2). Catalysed by alcohol/geraniol dehydrogenase (NADP+): JT31_15175.
Acetaldehyde <=> Acetyl-CoA. Acetaldehyde + CoA + NAD+ <=> Acetyl-CoA + NADH + H+ (R00228, EC 1.2.1.10). Catalysed by acetaldehyde dehydrogenase / alcohol dehydrogenase: JT31_22905.
Acetaldehyde <=> Acetate. Acetaldehyde + NAD+ + H2O <=> Acetate + NADH + H+ (R00710, EC 1.2.1.3). Catalysed by aldehyde dehydrogenase (NAD+): JT31_01655.
Acetaldehyde <=> Acetate. Acetaldehyde + NADP+ + H2O <=> Acetate + NADPH + H+ (R00711, EC 1.2.1.-). Catalysed by aldehyde dehydrogenase: JT31_13275.
Ethanol <=> Acetaldehyde. Ethanol + NAD+ <=> Acetaldehyde + NADH + H+ (R00754, EC 1.1.1.1). Catalysed by S-(hydroxymethyl)glutathione dehydrogenase / alcohol dehydrogenase: JT31_01720; acetaldehyde dehydrogenase / alcohol dehydrogenase: JT31_22905; alcohol dehydrogenase, propanol-preferring: adhP (JT31_16575).
(R)-S-Lactoylglutathione => (R)-Lactate. (R)-S-Lactoylglutathione + H2O <=> Glutathione + (R)-Lactate (R01736, EC 3.1.2.6). Catalysed by hydroxyacylglutathione hydrolase: JT31_05095, JT31_08230.
(R)-Lactaldehyde <=> Methylglyoxal. (R)-Lactaldehyde + NAD+ <=> Methylglyoxal + NADH + H+ (R02527, EC 1.1.1.79). Catalysed by glyoxylate/hydroxypyruvate reductase: ghrA (JT31_04630).
(R)-S-Lactoylglutathione <=> Methylglyoxal. (R)-S-Lactoylglutathione <=> Glutathione + Methylglyoxal (R02530, EC 4.4.1.5). Catalysed by lactoylglutathione lyase: JT31_03240.

## Other genes on the map
JT31_12785: bifunctional glyoxylate/hydroxypyruvate reductase B [K00090; EC 1.1.1.79, 1.1.1.81, 1.1.1.215]
JT31_22210: hypothetical protein [K29029; EC 5.3.2.2]

## Compounds on the reference map, across all species
Pyruvate; Acetyl-CoA; Acetate; Oxaloacetate; Succinate; Formate; Thiamin diphosphate; Phosphoenolpyruvate; Malonyl-CoA; Acetaldehyde; Fumarate; (S)-Malate; (S)-Lactate; Acetyl phosphate; (R)-Lactate; Acetoacetyl-CoA; (S)-Lactaldehyde; Ethanol; Methylglyoxal; (R)-Lactaldehyde; (R)-2-Hydroxybutane-1,2,4-tricarboxylate; (R)-2-Ethylmalate; alpha-Isopropylmalate; Acetylenedicarboxylate; (R)-S-Lactoylglutathione; 2-Hydroxyethylenedicarboxylate; 2-(alpha-Hydroxyethyl)thiamine diphosphate; Acetyl adenylate; 2-Propylmalate; Enzyme N6-(lipoyl)lysine; Enzyme N6-(dihydrolipoyl)lysine; [Dihydrolipoyllysine-residue acetyltransferase] S-acetyldihydrolipoyllysine

## Modules complete in this genome
Phosphate acetyltransferase-acetate kinase pathway, acetyl-CoA => acetate (M00579)
CAM (Crassulacean acid metabolism), dark (M00168)
Pyruvate oxidation, pyruvate => acetyl-CoA (M00307)

## Related pathways
Glycolysis / Gluconeogenesis; Citrate cycle (TCA cycle); Fatty acid biosynthesis; Alanine, aspartate and glutamate metabolism; Glycine, serine and threonine metabolism; Valine, leucine and isoleucine biosynthesis; Lysine biosynthesis; Glyoxylate and dicarboxylate metabolism; Propanoate metabolism; Butanoate metabolism; Nicotinate and nicotinamide metabolism
